Hydrogen sulfide biosynthesis in Streptomyces marianii

Class: Sulfur metabolism. Proteins placed by automatic annotation (unreviewed entries).

Sub-pathway: sulfite from sulfate
Step 1 of 3: sulfate adenylyltransferase (EC 2.7.7.4). Genes: cysD (FEF34_07805, A0A5R9E4W1)
  sulfate + ATP + H(+) = adenosine 5'-phosphosulfate + diphosphate [RHEA:18133]
Step 2 of 3: adenylyl-sulfate kinase (EC 2.7.1.25). Genes: cysC (FEF34_07800, A0A5R9E283)
  adenosine 5'-phosphosulfate + ATP = 3'-phosphoadenylyl sulfate + ADP + H(+) [RHEA:24152]
